Valine, leucine and isoleucine biosynthesis - Corynebacterium phocae
KEGG pathway cpho00290
Organism: Corynebacterium phocae (Prokaryotes > Bacteria > Actinomycetota > Corynebacterium)
Genes are placed on KEGG's reference pathway by orthology. The organism may not use every step.
Class: Metabolism > Amino acid metabolism

## Valine/isoleucine biosynthesis, pyruvate => valine / 2-oxobutanoate => isoleucine (module M00019, complete in this genome)
1) Pyruvate => (S)-2-Acetolactate. (S)-2-Acetolactate + CO2 <=> 2 Pyruvate (R00226, EC 2.2.1.6). Catalysed by acetolactate synthase I/II/III large subunit: CPHO_07265; acetolactate synthase I/III small subunit: CPHO_07260.
2) (S)-2-Acetolactate <=> 3-Hydroxy-3-methyl-2-oxobutanoic acid (R05071, EC 1.1.1.86). Catalysed by ketol-acid reductoisomerase: CPHO_07255.
3) 3-Hydroxy-3-methyl-2-oxobutanoic acid <=> (R)-2,3-Dihydroxy-3-methylbutanoate. (R)-2,3-Dihydroxy-3-methylbutanoate + NADP+ <=> 3-Hydroxy-3-methyl-2-oxobutanoic acid + NADPH + H+ (R04440, EC 1.1.1.86). Catalysed by ketol-acid reductoisomerase: CPHO_07255.
* Alternative to steps 2-3: (S)-2-Acetolactate => (R)-2,3-Dihydroxy-3-methylbutanoate. (R)-2,3-Dihydroxy-3-methylbutanoate + NADP+ <=> (S)-2-Acetolactate + NADPH + H+ (R04439, EC 1.1.1.86). Catalysed by ketol-acid reductoisomerase: CPHO_07255.
4) (R)-2,3-Dihydroxy-3-methylbutanoate => 3-Methyl-2-oxobutanoic acid. (R)-2,3-Dihydroxy-3-methylbutanoate <=> 3-Methyl-2-oxobutanoic acid + H2O (R04441, EC 4.2.1.9). Catalysed by dihydroxy-acid dehydratase: CPHO_07275.
5) 3-Methyl-2-oxobutanoic acid => L-Valine. L-Valine + 2-Oxoglutarate <=> 3-Methyl-2-oxobutanoic acid + L-Glutamate (R01214, EC 2.6.1.42). Catalysed by branched-chain amino acid aminotransferase: CPHO_04060.
6) New starting compound: 2-Oxobutanoate => (S)-2-Aceto-2-hydroxybutanoate. Pyruvate + 2-Oxobutanoate <=> (S)-2-Aceto-2-hydroxybutanoate + CO2 (R08648, EC 2.2.1.6). Catalysed by acetolactate synthase I/II/III large subunit: CPHO_07265; acetolactate synthase I/III small subunit: CPHO_07260.
7) (S)-2-Aceto-2-hydroxybutanoate <=> (R)-3-Hydroxy-3-methyl-2-oxopentanoate (R05069, EC 1.1.1.86). Catalysed by ketol-acid reductoisomerase: CPHO_07255.
8) (R)-3-Hydroxy-3-methyl-2-oxopentanoate <=> (R)-2,3-Dihydroxy-3-methylpentanoate. (R)-2,3-Dihydroxy-3-methylpentanoate + NADP+ <=> (R)-3-Hydroxy-3-methyl-2-oxopentanoate + NADPH + H+ (R05068, EC 1.1.1.86). Catalysed by ketol-acid reductoisomerase: CPHO_07255.
9) (R)-2,3-Dihydroxy-3-methylpentanoate => (S)-3-Methyl-2-oxopentanoic acid. (R)-2,3-Dihydroxy-3-methylpentanoate <=> (S)-3-Methyl-2-oxopentanoic acid + H2O (R05070, EC 4.2.1.9). Catalysed by dihydroxy-acid dehydratase: CPHO_07275.
10) (S)-3-Methyl-2-oxopentanoic acid => L-Isoleucine. L-Isoleucine + 2-Oxoglutarate <=> (S)-3-Methyl-2-oxopentanoic acid + L-Glutamate (R02199, EC 2.6.1.42). Catalysed by branched-chain amino acid aminotransferase: CPHO_04060.

## Leucine biosynthesis, 2-oxoisovalerate => 2-oxoisocaproate (module M00432, complete in this genome)
1) 3-Methyl-2-oxobutanoic acid + Acetyl-CoA => alpha-Isopropylmalate. alpha-Isopropylmalate + CoA <=> Acetyl-CoA + 3-Methyl-2-oxobutanoic acid + H2O (R01213, EC 2.3.3.13). Catalysed by 2-isopropylmalate synthase: CPHO_01015.
2) alpha-Isopropylmalate <=> (2R,3S)-3-Isopropylmalate. alpha-Isopropylmalate <=> 2-Isopropylmaleate + H2O (R03968, EC 4.2.1.33). Catalysed by 3-isopropylmalate/(R)-2-methylmalate dehydratase large subunit: CPHO_06660; 3-isopropylmalate/(R)-2-methylmalate dehydratase small subunit: CPHO_06655. Then: (2R,3S)-3-Isopropylmalate <=> 2-Isopropylmaleate + H2O (R04001, EC 4.2.1.33). Catalysed by 3-isopropylmalate/(R)-2-methylmalate dehydratase large subunit: CPHO_06660; 3-isopropylmalate/(R)-2-methylmalate dehydratase small subunit: CPHO_06655.
3) (2R,3S)-3-Isopropylmalate => 4-Methyl-2-oxopentanoate. (2R,3S)-3-Isopropylmalate + NAD+ <=> (2S)-2-Isopropyl-3-oxosuccinate + NADH + H+ (R04426, EC 1.1.1.85). Catalysed by 3-isopropylmalate dehydrogenase: CPHO_06950. Then: 4-Methyl-2-oxopentanoate + CO2 <=> (2S)-2-Isopropyl-3-oxosuccinate (R01652). Non-enzymatic.

## Isoleucine biosynthesis, pyruvate => 2-oxobutanoate (module M00535, partly present)
1) Pyruvate => (R)-2-Methylmalate. Reaction R07399. No gene is listed for this step.
2) (R)-2-Methylmalate => 2-Methylmaleate. (R)-2-Methylmalate <=> 2-Methylmaleate + H2O (R03896, EC 4.2.1.35). Catalysed by 3-isopropylmalate/(R)-2-methylmalate dehydratase large subunit: CPHO_06660; 3-isopropylmalate/(R)-2-methylmalate dehydratase small subunit: CPHO_06655.
3) 2-Methylmaleate => D-erythro-3-Methylmalate. 2-Methylmaleate + H2O <=> D-erythro-3-Methylmalate (R03898, EC 4.2.1.35). Catalysed by 3-isopropylmalate/(R)-2-methylmalate dehydratase large subunit: CPHO_06660; 3-isopropylmalate/(R)-2-methylmalate dehydratase small subunit: CPHO_06655.
4) D-erythro-3-Methylmalate => 2-Oxobutanoate. 2-Oxobutanoate + CO2 + NADH + H+ <=> D-erythro-3-Methylmalate + NAD+ (R00994, EC 1.1.1.85). Catalysed by 3-isopropylmalate dehydrogenase: CPHO_06950.

## Further reactions
* L-Threonine => 2-Oxobutanoate. L-Threonine <=> 2-Oxobutanoate + Ammonia (R00996, EC 4.3.1.19). Catalysed by threonine dehydratase: CPHO_04410.
* 3-Methyl-2-oxobutanoic acid <=> L-Valine. L-Valine + Pyruvate <=> 3-Methyl-2-oxobutanoic acid + L-Alanine (R01215, EC 2.6.1.66). Catalysed by alanine-synthesizing transaminase: CPHO_11175.
* L-Leucine <=> 4-Methyl-2-oxopentanoate. L-Leucine + 2-Oxoglutarate <=> 4-Methyl-2-oxopentanoate + L-Glutamate (R01090, EC 2.6.1.42). Catalysed by branched-chain amino acid aminotransferase: CPHO_04060.

## Modules complete in this genome
* Valine/isoleucine biosynthesis, pyruvate => valine / 2-oxobutanoate => isoleucine (M00019)
* Isoleucine biosynthesis, threonine => 2-oxobutanoate => isoleucine (M00570)
* Leucine biosynthesis, 2-oxoisovalerate => 2-oxoisocaproate (M00432)
